Protein modification > phosphorylation > TKL protein kinase superfamily > protein kinase (LRR-I)
Miscanthus sinensis, MapMan bin assignment (PLAZA 5.0)

Identifier: 18.4.1.1
Parent bin: Protein modification > phosphorylation > TKL protein kinase superfamily

Genes assigned to this bin (7):
Misin14G001000, Misin19G125000, Misin04G325400, Misin18G136800, Misin03G322200, MisinT135300, Misin07G180600
